Organism: Sorghum bicolor
Source: MapMan bin assignment (PLAZA 5.0)

Genes assigned to this bin (1):
- LOC8085205 (protein LOW PSII ACCUMULATION 3, chloroplastic)

MapMan bin: Photosynthesis > photophosphorylation > photosystem II > assembly > assembly factor (LPA3)
Identifier: 1.1.1.3.3
Parent bin: Photosynthesis > photophosphorylation > photosystem II > assembly
